AGORA2 Cutibacterium acnes ERR2221336: Arginine and proline metabolism
Organism: Cutibacterium acnes ERR2221336
17 reactions and 16 genes.

1. 5-deoxyadenosine nuclosidase
   5-Deoxyadenosine + H2O → 5-deoxyribose + Adenine  (cytosol)

2. acetylornithine transaminase, EC 2.6.1.11
   N(2)-acetyl-L-ornithine + 2-Oxoglutarate ⇌ 2-acetamido-5-oxopentanoate + L-glutamate  (cytosol)
   Genes: ERR2221336.contigs.RAST.CDS.1614

3. glutamate 5-kinase, EC 2.7.2.11
   ATP + L-glutamate → ADP + L-Glutamate 5-phosphate  (cytosol)
   Genes: ERR2221336.contigs.RAST.CDS.2129

4. Glutamate-5-semialdehyde dehydrogenase, reversible, EC 1.2.1.41
   L-Glutamate 5-phosphate + H+ + NADPH ⇌ L-Glutamate 5-semialdehyde + NADP+ + phosphate  (cytosol)
   Genes: ERR2221336.contigs.RAST.CDS.2128

5. ornithine transacetylase, EC 2.3.1.35
   N(2)-acetyl-L-ornithine + L-glutamate ⇌ N-acetyl-L-glutamate(2-) + Ornithine  (cytosol)
   Genes: ERR2221336.contigs.RAST.CDS.1612

6. acetylglutamate kinase, EC 2.7.2.8
   N-acetyl-L-glutamate(2-) + ATP → N-acetyl-L-gamma-glutamyl phosphate(3-) + ADP  (cytosol)
   Genes: ERR2221336.contigs.RAST.CDS.1613

7. ornithine cyclodeaminase, EC 4.3.1.12
   Ornithine → Ammonium + L-proline  (cytosol)
   Genes: ERR2221336.contigs.RAST.CDS.1687

8. L-ProlineNADP+ 5-oxidoreductase, EC 1.5.1.2
   NADP+ + L-proline ⇌ 1-Pyrroline-5-carboxylate + 2 H+ + NADPH  (cytosol)
   Genes: ERR2221336.contigs.RAST.CDS.1118

9. L-ProlineNAD+ 5-Oxidoreductase, EC 1.5.1.2, 1.5.99.8
   NAD+ + L-proline → 1-Pyrroline-5-carboxylate + 2 H+ + NADH  (cytosol)
   Genes: ERR2221336.contigs.RAST.CDS.1118

10. Proline Dehydrogenase, EC 1.5.-.-, 1.5.99.8
   FAD + L-proline → 1-Pyrroline-5-carboxylate + FADH2 + H+  (cytosol)
   Genes: ERR2221336.contigs.RAST.CDS.2364 or ERR2221336.contigs.RAST.CDS.1121

11. Adenosylmethionine Decarboxylase, EC 4.1.1.50
   S-Adenosyl-L-methionine + H+ → S-Adenosylmethioninamine + CO2  (cytosol)

12. allophanate hydrolase, EC 3.5.1.54
   Allophanate + H2O + 3 H+ → 2 CO2 + 2 Ammonium  (cytosol)
   Genes: ERR2221336.contigs.RAST.CDS.1155 and ERR2221336.contigs.RAST.CDS.1154

13. Arginine deiminase, EC 3.5.3.6
   L-arginine + H2O → L-citrulline + Ammonium  (cytosol)
   Genes: ERR2221336.contigs.RAST.CDS.2398

14. Carbamate kinase, EC 2.7.2.2
   ATP + CO2 + Ammonium ⇌ ADP + Carbamoyl phosphate + 2 H+  (cytosol)
   Genes: ERR2221336.contigs.RAST.CDS.2396

15. 2-dehydro-3-deoxy-phosphogluconate aldolase, EC 4.1.2.14
   4-hydroxy-2-oxoglutarate(2-) ⇌ glyoxylate + Pyruvate  (cytosol)
   Genes: (ERR2221336.contigs.RAST.CDS.1065 or ERR2221336.contigs.RAST.CDS.278) and (ERR2221336.contigs.RAST.CDS.1065 or ERR2221336.contigs.RAST.CDS.278)

16. methylthioadenosine nucleosidase, EC 3.2.2.16
   5-Methylthioadenosine + H2O → 5-Methylthio-D-ribose + Adenine  (cytosol)
   Genes: ERR2221336.contigs.RAST.CDS.1897 and ERR2221336.contigs.RAST.CDS.1897

17. Proline dehydrogenase (trans-4-Hydroxy-L-proline), EC 1.5.99.8
   trans-4-hydroxy-L-proline + FAD ⇌ L-1-Pyrroline-3-hydroxy-5-carboxylate + FADH2 + H+  (cytosol)
   Genes: ERR2221336.contigs.RAST.CDS.1121 or ERR2221336.contigs.RAST.CDS.2364